A KEGG organism pathway
Organism: Budorcas taxicolor (takin) (Eukaryotes > Animals > Mammals > Artiodactyla)
The steps and any description are KEGG's general ones. This genome's genes are matched to them by orthology.

[Reaction sequence 1]
1. Pyruvate + Thiamin diphosphate => 2-(alpha-Hydroxyethyl)thiamine diphosphate. Pyruvate + Thiamin diphosphate <=> 2-(alpha-Hydroxyethyl)thiamine diphosphate + CO2 (R00014, EC 1.2.4.1). Catalysed by pyruvate dehydrogenase E1 component subunit alpha: PDHA2 (128049967), 128050633, PDHA1 (128069711); pyruvate dehydrogenase E1 component subunit beta: PDHB (128044994), 128051017.
2. 2-(alpha-Hydroxyethyl)thiamine diphosphate + Enzyme N6-(lipoyl)lysine <=> [Dihydrolipoyllysine-residue acetyltransferase] S-acetyldihydrolipoyllysine + Thiamin diphosphate (R03270, EC 1.2.4.1). Catalysed by pyruvate dehydrogenase E1 component subunit alpha: PDHA2, 128050633, PDHA1; pyruvate dehydrogenase E1 component subunit beta: PDHB, 128051017.
3. [Dihydrolipoyllysine-residue acetyltransferase] S-acetyldihydrolipoyllysine <=> Acetyl-CoA + Enzyme N6-(dihydrolipoyl)lysine. Acetyl-CoA + Enzyme N6-(dihydrolipoyl)lysine <=> CoA + [Dihydrolipoyllysine-residue acetyltransferase] S-acetyldihydrolipoyllysine (R02569, EC 2.3.1.12). Catalysed by pyruvate dehydrogenase E2 component (dihydrolipoyllysine-residue acetyltransferase): DLAT (128060071).
- Alternative to steps 1-3: Pyruvate => Acetyl-CoA. Pyruvate + CoA + NAD+ <=> Acetyl-CoA + CO2 + NADH + H+ (R00209, EC 1.2.1.104). Catalysed by pyruvate dehydrogenase E1 component subunit alpha: PDHA2, 128050633, PDHA1; pyruvate dehydrogenase E1 component subunit beta: PDHB, 128051017; dihydrolipoyl dehydrogenase: DLD (128046237); pyruvate dehydrogenase E2 component (dihydrolipoyllysine-residue acetyltransferase): DLAT.
4. Enzyme N6-(dihydrolipoyl)lysine <=> Enzyme N6-(lipoyl)lysine. Enzyme N6-(dihydrolipoyl)lysine + NAD+ <=> Enzyme N6-(lipoyl)lysine + NADH + H+ (R07618, EC 1.8.1.4). Catalysed by dihydrolipoyl dehydrogenase: DLD.

[Further reactions]
- (S)-Malate <=> Pyruvate + CO2. (S)-Malate + NADP+ <=> Pyruvate + CO2 + NADPH + H+ (R00216, EC 1.1.1.40). Catalysed by malate dehydrogenase (oxaloacetate-decarboxylating)(NADP+): ME1 (128053124), ME3 (128068627).
- Oxaloacetate <=> (S)-Malate. (S)-Malate + NAD+ <=> Oxaloacetate + NADH + H+ (R00342, EC 1.1.1.37). Catalysed by malate dehydrogenase: MDH1 (128055828); malate dehydrogenase: MDH2 (128063874).
- Phosphoenolpyruvate => Pyruvate. ATP + Pyruvate <=> ADP + Phosphoenolpyruvate (R00200, EC 2.7.1.40). Catalysed by pyruvate kinase: PKM (128054529); pyruvate kinase isozymes R/L: PKLR (128044425).
- Acetyl phosphate => Acetate. Acetyl phosphate + H2O <=> Acetate + Orthophosphate (R00317, EC 3.6.1.7). Catalysed by acylphosphatase: ACYP1 (128054483), ACYP2 (128056145).
- Acetyl-CoA => Acetate. Acetyl-CoA + H2O <=> CoA + Acetate (R00227, EC 3.1.2.1). Catalysed by acetyl-CoA hydrolase: ACOT12 (128051582).
- Acetate <=> Acetyl adenylate. ATP + Acetate <=> Diphosphate + Acetyl adenylate (R00316, EC 6.2.1.1). Catalysed by acetyl-CoA synthetase: ACSS2 (128058292), ACSS1 (128058721).
- Acetyl adenylate <=> Acetyl-CoA. Acetyl adenylate + CoA <=> AMP + Acetyl-CoA (R00236, EC 6.2.1.1). Catalysed by acetyl-CoA synthetase: ACSS2, ACSS1.
- Acetyl-CoA => Acetoacetyl-CoA. 2 Acetyl-CoA <=> CoA + Acetoacetyl-CoA (R00238, EC 2.3.1.9). Catalysed by acetyl-CoA C-acetyltransferase: ACAT2 (128053045), ACAT1 (128060346), 128071422.
- (S)-Malate <=> Pyruvate. (S)-Malate + NAD+ <=> Pyruvate + CO2 + NADH + H+ (R00214, EC 1.1.1.38). Catalysed by malate dehydrogenase (oxaloacetate-decarboxylating): ME2 (128067349).
- Pyruvate => Oxaloacetate. ATP + Pyruvate + HCO3- <=> ADP + Orthophosphate + Oxaloacetate (R00344, EC 6.4.1.1). Catalysed by pyruvate carboxylase: PC (128068487).
- Acetyl-CoA => Malonyl-CoA. ATP + Acetyl-CoA + HCO3- <=> ADP + Orthophosphate + Malonyl-CoA (R00742, EC 6.4.1.2). Catalysed by acetyl-CoA carboxylase / biotin carboxylase 2: ACACB (128062624); acetyl-CoA carboxylase / biotin carboxylase 1: ACACA (128064786).
- (R)-Lactate => Pyruvate. (R)-Lactate + 2 Ferricytochrome c <=> Pyruvate + 2 Ferrocytochrome c + 2 H+ (R00197, EC 1.1.2.4). Catalysed by D-lactate dehydrogenase (cytochrome): LDHD (128063109).
- Phosphoenolpyruvate => Pyruvate. Nucleoside triphosphate + Pyruvate <=> NDP + Phosphoenolpyruvate (R02320, EC 2.7.1.40). Catalysed by pyruvate kinase: PKM; pyruvate kinase isozymes R/L: PKLR.
- Oxaloacetate <=> Phosphoenolpyruvate. GTP + Oxaloacetate <=> GDP + Phosphoenolpyruvate + CO2 (R00431, EC 4.1.1.32). Catalysed by phosphoenolpyruvate carboxykinase (GTP): PCK2 (128054171), PCK1 (128058021).
- Oxaloacetate <=> Phosphoenolpyruvate. ITP + Oxaloacetate <=> IDP + Phosphoenolpyruvate + CO2 (R00726, EC 4.1.1.32). Catalysed by phosphoenolpyruvate carboxykinase (GTP): PCK2, PCK1.
- (S)-Malate <=> Fumarate. (S)-Malate <=> Fumarate + H2O (R01082, EC 4.2.1.2). Catalysed by fumarate hydratase, class II: FH (128061481).
- (S)-Lactate <=> Pyruvate. (S)-Lactate + NAD+ <=> Pyruvate + NADH + H+ (R00703, EC 1.1.1.27). Catalysed by L-lactate dehydrogenase: LDHB (128047270), LDHAL6B (128053106), 128061542, 128068659, 128069236.
- Ethanol <=> Acetaldehyde. Ethanol + NADP+ <=> Acetaldehyde + NADPH + H+ (R00746, EC 1.1.1.2). Catalysed by alcohol dehydrogenase (NADP+): AKR1A1 (128045001).
- Acetaldehyde <=> Acetate. Acetaldehyde + NAD+ + H2O <=> Acetate + NADH + H+ (R00710, EC 1.2.1.3). Catalysed by aldehyde dehydrogenase (NAD+): ALDH1B1 (128052611), ALDH2 (128062043), ALDH3A2 (128064488), 128069672; aldehyde dehydrogenase family 9 member A1: ALDH9A1 (128044457), 128045524; aldehyde dehydrogenase family 7 member A1: ALDH7A1 (128050616).
- Ethanol <=> Acetaldehyde. Ethanol + NAD+ <=> Acetaldehyde + NADH + H+ (R00754, EC 1.1.1.1). Catalysed by S-(hydroxymethyl)glutathione dehydrogenase / alcohol dehydrogenase: 128049594, 128067847; alcohol dehydrogenase 1/7: ADH1C (128049686); alcohol dehydrogenase 6: 128049868, 128049870; alcohol dehydrogenase 4: 128049681, 128049869.
- (R)-S-Lactoylglutathione => (R)-Lactate. (R)-S-Lactoylglutathione + H2O <=> Glutathione + (R)-Lactate (R01736, EC 3.1.2.6). Catalysed by hydroxyacylglutathione hydrolase: HAGH (128067047).
- (R)-Lactaldehyde <=> Methylglyoxal. (R)-Lactaldehyde + NAD+ <=> Methylglyoxal + NADH + H+ (R02527, EC 1.1.1.79). Catalysed by glyoxylate/hydroxypyruvate reductase: GRHPR (128052240).
- (R)-S-Lactoylglutathione <=> Methylglyoxal. (R)-S-Lactoylglutathione <=> Glutathione + Methylglyoxal (R02530, EC 4.4.1.5). Catalysed by lactoylglutathione lyase: GLO1 (128055845).

[Compounds on the reference map, across all species]
Pyruvate; Acetyl-CoA; Acetate; Oxaloacetate; Succinate; Formate; Thiamin diphosphate; Phosphoenolpyruvate; Malonyl-CoA; Acetaldehyde; Fumarate; (S)-Malate; (S)-Lactate; Acetyl phosphate; (R)-Lactate; Acetoacetyl-CoA; (S)-Lactaldehyde; Ethanol; Methylglyoxal; (R)-Lactaldehyde; (R)-2-Hydroxybutane-1,2,4-tricarboxylate; (R)-2-Ethylmalate; alpha-Isopropylmalate; Acetylenedicarboxylate; (R)-S-Lactoylglutathione; 2-Hydroxyethylenedicarboxylate; 2-(alpha-Hydroxyethyl)thiamine diphosphate; Acetyl adenylate; 2-Propylmalate; Enzyme N6-(lipoyl)lysine; Enzyme N6-(dihydrolipoyl)lysine; [Dihydrolipoyllysine-residue acetyltransferase] S-acetyldihydrolipoyllysine

Name of this pathway: Pyruvate metabolism - Budorcas taxicolor (takin)
KEGG pathway btax00620
Class: Metabolism > Carbohydrate metabolism

[Modules complete in this genome]
- Pyruvate oxidation, pyruvate => acetyl-CoA (M00307)

[Related pathways]
- Glycolysis / Gluconeogenesis; Citrate cycle (TCA cycle); Fatty acid biosynthesis; Alanine, aspartate and glutamate metabolism; Glycine, serine and threonine metabolism; Valine, leucine and isoleucine biosynthesis; Glyoxylate and dicarboxylate metabolism; Propanoate metabolism; Butanoate metabolism; Nicotinate and nicotinamide metabolism
